Organism: Escherichia coli (strain UTI89 / UPEC)
Category: Metabolite Pathway / Metabolic
Propagated by homology from SMP0002056

Description:
Diacetylchitobiose (also known as N,N'-diacetylchitobiose and chitobiose) is a sole source of carbon for E.coli. PTS system mannitol-specific EIICBA component facilitates the imports of diacetylchitobiose as well as the phosphorylation to diacetylchitobiose 6'-phosphate. Later on, diacetylchitobiose 6'-phosphate is hydrolyzed to N-monoacetylchitobiose 6'-phosphate, which also produce acetic acid. N-monoacetylchitobiose 6'-phosphate undergoes further hydrolyzation to form N-Acetyl-D-Glucosamine 6-Phosphate and glucosamine by monoacetylchitobiose-6-phosphate hydrolase.

Proteins:
Alpha-galactosidase; Phosphocarrier protein HPr; Phosphotransferase

Genes in the diagram:
chbG, melA, ptsH, cmtA

Compounds and other labels in the diagram:
Acetic acid; Diacetylchitobiose; Diacetylchitobiose-6-phosphate; Glucosamine; N'-monoacetylchitobiose-6'-phosphate; N-Acetyl-D-Glucosamine 6-Phosphate; Water

Pathway: Chitobiose Degradation (SMP0468960)